SRR22360834_bin.10 (ParkinsonLab/Chicken_microbiome): L-valine degradation II
Organism: Candidatus Heritagella intestinalis
20 reactions and 4 genes.

reaction | equation | compartment | EC | gene rule | PMID
Ethanol:NAD+ oxidoreductase | NAD + Ethanol <-> H+ + NADH + Acetaldehyde | cytosol | 1.1.1.1 | k141_36751_2052_907 | -
Glycerol:NAD+ oxidoreductase | NAD + Glycerol <-> H+ + NADH + D-Glyceraldehyde | cytosol | 1.1.1.1 | k141_36751_2052_907 or k141_68007_2405_3241 | -
L-Leucine:2-oxoglutarate aminotransferase | 2-Oxoglutarate + L-Leucine <-> L-Glutamate + 4MOP | cytosol | 2.6.1.6, 2.6.1.42 | k141_7424_2662_3840 | -
L-Valine:2-oxoglutarate aminotransferase | 2-Oxoglutarate + L-Valine <-> L-Glutamate + 3-Methyl-2-oxobutanoate | cytosol | 2.6.1.6, 2.6.1.42 | k141_7424_2662_3840 | -
L-Isoleucine:2-oxoglutarate aminotransferase | 2-Oxoglutarate + L-Isoleucine <-> L-Glutamate + 3MOP | cytosol | 2.6.1.6, 2.6.1.42 | k141_7424_2662_3840 | -
Retinol:NAD+ oxidoreductase | NAD + Retinol <-> H+ + NADH + Retinal | cytosol | 1.1.1.1 | k141_36751_2052_907 | -
Propane-1,3-diol:NAD+ 1-oxidoreductase | H+ + NADH + Propanal <-> NAD + Optal | cytosol | 1.1.1.202 | k141_36751_2037_904 | -
Phenylethylalcohol:NAD+ oxidoreductase | NAD + 2-phenylethanol <-> H+ + NADH + alpha-Tolualdehyde | cytosol | 1.1.1.1 | k141_36751_2052_907 | -
4-Hydroxyphenylethanol:NAD+ oxidoreductase | NAD + Tyrosol <-> H+ + NADH + 4-Hydroxyphenylacetaldehyde | cytosol | 1.1.1.1 | k141_36751_2052_907 | -
rxn03282 | NAD + 5beta-Cholestane-3alpha,7alpha,26-triol <-> H+ + NADH + 3alpha,7alpha-Dihydroxy-5beta-cholestan-26-al | cytosol | 1.1.1.1 | k141_36751_2052_907 | -
3,4-Dihydroxyphenylethyleneglycol:NAD+ oxidoreductase | NAD + 3,4-Dihydroxyphenylethyleneglycol <-> H+ + NADH + 3,4-Dihydroxymandelaldehyde | cytosol | 1.1.1.1 | k141_36751_2052_907 | -
3-Methylbutanol:NAD(P) oxidoreductase | NAD + Isoamyl alcohol <-> H+ + NADH + 3-Methylbutanal | cytosol | 1.1.1.1 | k141_36751_2052_907 | -
1-hydroxymethylnaphthalene:NAD+ oxidoreductase | NAD + 1-Naphthalenemethanol <-> H+ + NADH + 1-Naphthaldehyde | cytosol | 1.1.1.1 | k141_36751_2052_907 | -
(2-naphthyl)methanol:NAD+ oxidoreductase | NAD + (2-Naphthyl)methanol <-> H+ + NADH + 2-Naphthaldehyde | cytosol | 1.1.1.1 | k141_36751_2052_907 | -
Trichloroethanol:NAD+ oxidoreductase | H+ + NADH + Chloral hydrate -> H2O + NAD + Trichloroethanol | cytosol | 1.1.1.1 | k141_36751_2052_907 | -
alcophosphamide:NAD+ oxidoreductase | H+ + NADH + Aldophosphamide <-> NAD + Alcophosphamide | cytosol | 1.1.1.1 | k141_36751_2052_907 | -
2-phenyl-1,3-propanediol monocarbamate:NAD+ oxidoreductase | NAD + 2-Phenyl-1,3-propanediol monocarbamate <-> H+ + NADH + 3-Carbamoyl-2-phenylpropionaldehyde | cytosol | 1.1.1.1 | k141_36751_2052_907 | -
4-hydroxy-5-phenyltetrahydro-1,3-oxazin-2-one:NAD+ oxidoreductase | NAD + 4-Hydroxy-5-phenyltetrahydro-1,3-oxazin-2-one <-> H+ + NADH + 5-Phenyl-1,3-oxazinane-2,4-dione | cytosol | 1.1.1.1 | k141_36751_2052_907 | -
trans-3-Chloro-2-propene-1-ol:NAD+ oxidoreductase | NAD + trans-3-Chloro-2-propene-1-ol <-> H+ + NADH + 3-Chloroallyl aldehyde | cytosol | 1.1.1.1 | k141_36751_2052_907 | -
cis-3-Chloro-2-propene-1-ol:NAD+ oxidoreductase | NAD + cis-3-Chloro-2-propene-1-ol <-> H+ + NADH + cis-3-Chloroallyl aldehyde | cytosol | 1.1.1.1 | k141_36751_2052_907 | -